Organism: Rattus norvegicus (translated from human by orthology)
Modification: phosphorylation
Evidence: text mining, prediction, high-throughput screens or automatic expansion of pathway diagrams; not curated as such by hand; the effect may be indirect

Proteins and sites reported downstream:
- Kdr: Tyr1171 [REACH; PMID 29743977]
- Vasp: Ser236 [Sparser; PMID 20483741]
- Vim: Ser56 [Sparser; PMID 21465480]

Upstream protein: A6KB73